superpathway of scopolin and esculin biosynthesis

Organism: Musa balbisiana
Source: MbalbisianaCyc enzyme list, placed on PMN pathways by enzyme name (computationally predicted pathway/genome database)

Reaction steps:
[phenylpropanoid biosynthesis, initial reactions]
1. L-phenylalanine => trans-cinnamate + ammonium (EC 4.3.1.25, 4.3.1.24; PHENYLALANINE-AMMONIA-LYASE-RXN)
   enzyme: phenylalanine ammonia-lyase, encoded by ITC1587_BCHR5_G13722, ITC1587_BCHR9_G26414, ITC1587_BCHR11_G33498, ITC1587_BCHR11_G34071, ITC1587_BCHR1_G00829, ITC1587_BCHR8_G23659, ITC1587_BCHR5_G12001, ITC1587_BCHR2_G02874
2. H+ + trans-cinnamate + dioxygen + NADPH => H2O + NADP+ + 4-coumarate (EC 1.14.13.11; TRANS-CINNAMATE-4-MONOOXYGENASE-RXN)
   enzyme: cinnamate 4-hydroxylase, encoded by ITC1587_BCHR9_G26240, ITC1587_BCHR10_G30063, ITC1587_BCHR6_G15551, ITC1587_BCHR3_G05647, ITC1587_BCHR7_G20619, ITC1587_BCHRUN_RANDOM_G39509, ITC1587_BCHRUN_RANDOM_G39510, ITC1587_BCHR6_G18128, ITC1587_BCHR9_G25481
3. 4-coumarate => (E)-2,4-dihydroxycinnamate (EC 1; RXN-14167)
   no enzyme is linked to this step in the database
4. (E)-2,4-dihydroxycinnamate => (Z)-2,4-dihydroxycinnamate (EC 5.2; RXN-14166)
   no enzyme is linked to this step in the database
5. (Z)-2,4-dihydroxycinnamate => umbelliferone (RXN-14168)
   no enzyme is linked to this step in the database
6. umbelliferone => esculetin (RXN-14165)
   no enzyme is linked to this step in the database
7. S-adenosyl-L-methionine + esculetin => scopoletin + S-adenosyl-L-homocysteine + H+ (EC 2.1.1; RXN-13473)
   no enzyme is linked to this step in the database
8. H+ + 4-coumarate + NADPH + dioxygen => trans-caffeate + H2O + NADP+ (EC 1.14.14.96; RXN-1103)
   enzyme: 4-coumarte,NADPH:oxygen oxidoreductase (3-hydroxylating), encoded by ITC1587_BCHR11_G33034
   follows step 2
9. S-adenosyl-L-methionine + trans-caffeate => H+ + ferulate + S-adenosyl-L-homocysteine (EC 2.1.1.68; RXN-1104)
   enzyme: caffeate O-methyltransferase, encoded by ITC1587_BCHR2_G03499, ITC1587_BCHR2_G03503, ITC1587_BCHR2_G03507, ITC1587_BCHR2_G03508, ITC1587_BCHR2_G03510, ITC1587_BCHR2_G03511, ITC1587_BCHR2_G03512, ITC1587_BCHR2_G03513, ITC1587_BCHR2_G03538, ITC1587_BCHR2_G03542, ITC1587_BCHR9_G26802, ITC1587_BCHR9_G27641, ITC1587_BCHR9_G27643, ITC1587_BCHR9_G27645, ITC1587_BCHR9_G28088, ITC1587_BCHR3_G07963, ITC1587_BCHRUN_RANDOM_G36627, ITC1587_BCHRUN_RANDOM_G37372, ITC1587_BCHRUN_RANDOM_G38464, ITC1587_BCHRUN_RANDOM_G38465, ITC1587_BCHRUN_RANDOM_G38766, ITC1587_BCHRUN_RANDOM_G39196, ITC1587_BCHRUN_RANDOM_G39313, ITC1587_BCHRUN_RANDOM_G39900, ITC1587_BCHR4_G10904, ITC1587_BCHR4_G10905
10. ferulate + 2-oxoglutarate + dioxygen => (E)-6'-hydroxyferulate + succinate + CO2 (RXN-14071)
   no enzyme is linked to this step in the database
11. (E)-6'-hydroxyferulate => (Z)-6'-hydroxyferulate (EC 5.2; RXN-14070)
   no enzyme is linked to this step in the database
12. (Z)-6'-hydroxyferulate => scopoletin (RXN-14072)
   no enzyme is linked to this step in the database
13. UDP-α-D-glucose + scopoletin => H+ + scopolin + UDP (EC 2.4.1.128; SCOPOLETIN-GLUCOSYLTRANSFERASE-RXN)
   no enzyme is linked to this step in the database
   follows step 7
14. esculetin + D-glucopyranose <=> esculin + H2O (EC 2.4.1; RXN-13470)
   no enzyme is linked to this step in the database
   follows step 6

Genes (44): ITC1587_BCHR5_G13722, ITC1587_BCHR9_G26414, ITC1587_BCHR11_G33498, ITC1587_BCHR11_G34071, ITC1587_BCHR1_G00829, ITC1587_BCHR8_G23659, ITC1587_BCHR5_G12001, ITC1587_BCHR2_G02874, ITC1587_BCHR9_G26240, ITC1587_BCHR10_G30063, ITC1587_BCHR6_G15551, ITC1587_BCHR3_G05647, ITC1587_BCHR7_G20619, ITC1587_BCHRUN_RANDOM_G39509, ITC1587_BCHRUN_RANDOM_G39510, ITC1587_BCHR6_G18128, ITC1587_BCHR9_G25481, ITC1587_BCHR11_G33034, ITC1587_BCHR2_G03499, ITC1587_BCHR2_G03503, ITC1587_BCHR2_G03507, ITC1587_BCHR2_G03508, ITC1587_BCHR2_G03510, ITC1587_BCHR2_G03511, ITC1587_BCHR2_G03512, ITC1587_BCHR2_G03513, ITC1587_BCHR2_G03538, ITC1587_BCHR2_G03542, ITC1587_BCHR9_G26802, ITC1587_BCHR9_G27641, ITC1587_BCHR9_G27643, ITC1587_BCHR9_G27645, ITC1587_BCHR9_G28088, ITC1587_BCHR3_G07963, ITC1587_BCHRUN_RANDOM_G36627, ITC1587_BCHRUN_RANDOM_G37372, ITC1587_BCHRUN_RANDOM_G38464, ITC1587_BCHRUN_RANDOM_G38465, ITC1587_BCHRUN_RANDOM_G38766, ITC1587_BCHRUN_RANDOM_G39196, ITC1587_BCHRUN_RANDOM_G39313, ITC1587_BCHRUN_RANDOM_G39900, ITC1587_BCHR4_G10904, ITC1587_BCHR4_G10905

Identifier: PWY-7186
Synonyms: post-harvest physiological deterioration hydroxycoumarin and hydrocycoumarin glucoside biosynthesis; PPD hydroxycoumarin and hydrocycoumarin glucoside biosynthesis
Pathway class: Coumarins Biosynthesis
Sub-pathways: phenylpropanoid biosynthesis, initial reactions

Summary (from the reference record of this pathway):
General Background In cassava, rapid post-harvest physiological deterioration (PPD) causes significant losses for farmers each year. Cassava is an important staple food crop in developing countries and serves as the second highest source of calories in sub-Saharan Africa. Unfortunately, around a quarter of the annual cassava crop can be lost due to PPD in Africa [PMID 21526968]. Therefore, efforts are underway to characterize the biochemical pathways that contribute to PPD. The formation of scopolin,scopoletin, esculin, and esculetin begins in cassava plants shortly after they are cut and there is strong evidence that scopoletin contributes to the deterioration of cassava tubers. Scopoletin (7-hydroxy-6-methoxy coumarin) is a hydroxycoumarin. It is found in a number of plant species including Arabidopsis, cassava, sweet potato, sunflower, cotton and tobacco [PMID 19004461, 18547395]. Scopoletin is thought to be involved in plant defense responses. In tobacco, accumulation of scopoletin was shown to strongly correlate with tobacco mosaic virus-induced localized acquired resistance [PMID 12060240]. Scopoletin appears to have many pharmacological effects as well, such as antidepressant [PMID 20599906], anti-arthritic [PMID 21078410],and anti-gastro-esophageal inflammatory [PMID 21163341]. It may also help to ameliorate insulin resistance [PMID 20886413] treat of hypertriglyceridemia [PMID 17786283]. In addition, it was also shown to have antitermite activity [PMID 20563628]. About This Pathway Despite the importance of this pathway for plant and human health, many details on the reactions and enzymes involved in scopolin and scopoletin biosynythesis remain unclear, and may differ between different species. The first reaction, presumably catalyzed by a phenylalanine ammonia lyase in cassava, is likely found in all species. However, the downstream reactions including hydroxylations, isomerizations, etc., are generally less-well characterized and likely less conserved. For instance, genetic and biochemical evidence in Arabidopsis support the conclusion that in this species scopoletin is derived from feruloyl-CoA, not ferulate [PMID 18547395], as shown in the scopoletin biosynthesis parthway. However, experiments carried out using isotopically labeled substrates did not reveal a CoA dependence for scopolin biosynthesis in cassava as depicted in this pathway [PMID 19004461]. At least three different biosynthetic routes for scopolin have been suggested [PMID 19004461] however, isotopic feeding experiments reveal that the dominant pathway for scopolin biosynthesis proceeds through ferulate. In contrast, esculetin and esculin are primarily made via 2'4'-dihydroxycinnamate. Only a small amount of esculetin is methylated to form scopoletin in Manihot esculenta [PMID 19004461].
